# Caprolactam degradation - Candidatus Protofrankia datiscae
KEGG pathway fsy00930
Organism: Candidatus Protofrankia datiscae (Prokaryotes > Bacteria > Actinomycetota > Protofrankia)
Genes are placed on KEGG's reference pathway by orthology. The organism may not use every step.
Class: Metabolism > Xenobiotics biodegradation and metabolism

Reactions
5-Carboxy-2-pentenoyl-CoA => (3S)-3-Hydroxyadipyl-CoA. 5-Carboxy-2-pentenoyl-CoA + H2O <=> (3S)-3-Hydroxyadipyl-CoA (R06942, EC 4.2.1.17). Catalysed by enoyl-CoA hydratase: FsymDg_0931; 3-hydroxyacyl-CoA dehydrogenase / enoyl-CoA hydratase / 3-hydroxybutyryl-CoA epimerase: FsymDg_2076.
(3S)-3-Hydroxyadipyl-CoA => 3-Oxoadipyl-CoA. (3S)-3-Hydroxyadipyl-CoA + NAD+ <=> 3-Oxoadipyl-CoA + NADH + H+ (R06941, EC 1.1.1.35). Catalysed by 3-hydroxyacyl-CoA dehydrogenase / enoyl-CoA hydratase / 3-hydroxybutyryl-CoA epimerase: FsymDg_2076.
